Metabolic network seed_Seed85962_1 of Helicobacter pylori (strain ATCC 700392 / 26695) (Campylobacter pylori): one group of reactions.

- chorismate hydroxymutase (rxn01258): chorismate <=> isochorismate [cytoplasm]
- 2-Phospho-D-glycerate 2,3-phosphomutase (rxn01106): (2R)-2-phosphoglycerate <=> (2R)-3-phosphoglycerate [cytoplasm]. Genes: peg.962
- 2-deoxy-D-ribose 1-phosphate 1,5-phosphomutase (rxn01986): 2-deoxy-alpha-D-ribose 1-phosphate <=> 2-deoxy-D-ribose 5-phosphate [cytoplasm]. Genes: peg.1166
- Chorismate pyruvatemutase (rxn01256): chorismate => prephenate [cytoplasm]. Genes: peg.287 or peg.664
- D-Ribose 1,5-phosphomutase (rxn00778): alpha-D-ribose 1-phosphate + 2 H(+) <=> alpha-D-ribofuranose 5-phosphate [cytoplasm]. Genes: peg.1166
- D-mannose 6-phosphate 1,6-phosphomutase (rxn01329): alpha-D-mannose 1-phosphate <=> alpha-D-mannose 6-phosphate [cytoplasm]. Genes: peg.1263
- alpha-D-Glucose 1-phosphate 1,6-phosphomutase (rxn00704): D-glucose 6-phosphate <=> alpha-D-glucose 1-phosphate [cytoplasm]. Genes: peg.1263
- D-Glucosamine 1-phosphate 1,6-phosphomutase (rxn01485): alpha-D-glucosamine 6-phosphate <=> alpha-D-glucosamine 1-phosphate [cytoplasm]. Genes: peg.1263 or peg.73
- (S)-4-Amino-5-oxopentanoate 4,5-aminomutase (rxn01629): (S)-4-amino-5-oxopentanoate <=> 5-aminolevulinate [cytoplasm]. Genes: peg.302

Group: Isomerases: intramolecular transferases (EC 5.4)
